Lysine biosynthesis in Pseudochrobactrum algeriensis

Genome GCF_018436245.1 (Alphaproteobacteria); 11 of 12 orthologous groups present.

- MetL1, Aspartate kinase (COG0527; EC 2.7.2.4): KHQ09_RS14810 (WP_022711258.1, 417 aa)
- Asd, Aspartate-semialdehyde dehydrogenase (COG0136; EC 1.2.1.11): KHQ09_RS16750 (WP_022709801.1, 343 aa)
- DapA, 4-hydroxy-tetrahydrodipicolinate synthase (COG0329; EC 4.3.3.7): KHQ09_RS06580 (WP_022711956.1, 294 aa), KHQ09_RS11745 (WP_213598373.1, 301 aa), KHQ09_RS15560 (WP_213599169.1, 297 aa)
- DapB, 4-hydroxy-tetrahydrodipicolinate reductase (COG0289; EC 1.17.1.8): KHQ09_RS14190 (WP_238481643.1, 280 aa)
- DapD, Tetrahydrodipicolinate N-succinyltransferase (COG2171; EC 2.3.1.117): KHQ09_RS14085 (WP_213598888.1, 284 aa)
- AbgB, N-acetyldiaminopimelate deacetylase (COG1473; EC 3.5.1.47): KHQ09_RS04115 (WP_213596488.1, 473 aa), KHQ09_RS04330 (WP_213596544.1, 393 aa), KHQ09_RS04480 (WP_213596600.1, 397 aa), KHQ09_RS04495 (WP_213596604.1, 400 aa), KHQ09_RS08285 (WP_238481594.1, 531 aa), KHQ09_RS11795 (WP_213599966.1, 472 aa), KHQ09_RS13835 (WP_213598826.1, 474 aa), KHQ09_RS15955 (WP_213599232.1, 383 aa), KHQ09_RS17300 (WP_213599553.1, 398 aa)
- DapF, Diaminopimelate epimerase (COG0253; EC 5.1.1.7): KHQ09_RS14615 (WP_213599008.1, 295 aa), KHQ09_RS17210 (WP_213600079.1, 294 aa)
- LysA, Diaminopimelate decarboxylase (COG0019; EC 4.1.1.20): KHQ09_RS00530 (WP_213600373.1, 364 aa), KHQ09_RS13375 (WP_213598711.1, 376 aa), KHQ09_RS14620 (WP_213599010.1, 425 aa)
- ARO8, 2-aminoadipate aminotransferase (COG1167; EC 2.6.1.39): KHQ09_RS04170 (WP_213596503.1, 478 aa), KHQ09_RS04455 (WP_213596592.1, 443 aa), KHQ09_RS11870 (WP_121991425.1, 406 aa), KHQ09_RS17020 (WP_238481757.1, 457 aa)
- LysX, LysW-2-aminoadipate ligase (COG0189; EC 6.3.2.43): KHQ09_RS17705 (WP_075653958.1, 313 aa)
- Saccharopine reductase, EC 1.5.1.10 (COG1748): KHQ09_RS00525 (WP_213600309.1, 411 aa), KHQ09_RS01085 (WP_022711567.1, 357 aa)
Not found in this genome: Lys2b (COG3320)
